Iron-sulfur cluster biosynthesis in Aeromonas cavernicola

Class: Cofactor biosynthesis. Proteins placed by automatic annotation (unreviewed entries).

Member: cysteine desulfurase (EC 2.8.1.7). Genes: iscS (CUC53_07245, A0A2H9U5Y3)
  (sulfur carrier)-H + L-cysteine = (sulfur carrier)-SH + L-alanine [RHEA:43892]
